Vitamins and Cofactor Biosynthesis in Chryseobacterium hominis DSM 19326
Subsystem of EMBL GEMs Chryseobacterium hominis DSM 19326, a genome-scale metabolic model of Chryseobacterium hominis DSM 19326. It holds 5 reactions and 3 genes.
The model file names no subsystems; reactions are grouped by the subsystem or pathway that their identifiers have in BiGG, VMH, KEGG or MetaCyc, so a group may be only a fragment of its pathway.

1. Oxygen Independent coproporphyrinogen-III oxidase (CPPPGOAN2)
   2 S-Adenosyl-L-methionine + Coproporphyrinogen III + 2 NADPH + 2 Ferredoxin (oxidized form 4:2) → 2 CO2 + 2 5'-Deoxyadenosine + 2 H+ + 2 L-Methionine + 2 NADP+ + Protoporphyrinogen IX + 2 Ferredoxin (reduced form 4:2)  (cytosol)
   Genes: WP_089767611.1

2. Hydroxymethylpyrimidine kinase (CTP) (HMPK2)
   4-Amino-5-hydroxymethyl-2-methylpyrimidine + CTP → 4-Amino-2-methyl-5-phosphomethylpyrimidine + CDP + H+  (cytosol)
   Genes: WP_089768030.1

3. Hydroxymethylpyrimidine kinase (UTP) (HMPK3)
   4-Amino-5-hydroxymethyl-2-methylpyrimidine + UTP → 4-Amino-2-methyl-5-phosphomethylpyrimidine + H+ + UDP  (cytosol)
   Genes: WP_089768030.1

4. Hydroxymethylpyrimidine kinase (GTP) (HMPK4)
   4-Amino-5-hydroxymethyl-2-methylpyrimidine + GTP → 4-Amino-2-methyl-5-phosphomethylpyrimidine + GDP + H+  (cytosol)
   Genes: WP_089768030.1

5. Phosphopantothenate-cysteine ligase (PPNCL), EC 6.3.2.5
   D-4'-Phosphopantothenate + CTP + L-Cysteine → N-((R)-4-Phosphopantothenoyl)-L-cysteine + CDP + H+ + Phosphate  (cytosol)
   Genes: WP_089768072.1

Genes: WP_089767611.1, WP_089768030.1, WP_089768072.1